Isoprenoid biosynthesis in Aquirhabdus parva HYN0046

Genome GCF_003351745.1 (Gammaproteobacteria); 10 of 18 orthologous groups present.

- GlpA, Glycerol-3-phosphate dehydrogenase (COG0578; EC 1.1.5.3): HYN46_RS06685 (WP_114898649.1, 543 aa), HYN46_RS14955 (WP_114900135.1, 495 aa)
- GpsA, Glycerol-3-phosphate dehydrogenase (COG0240; EC 1.1.1.94): HYN46_RS06770 (WP_114898665.1, 359 aa)
- HMG1, Hydroxymethylglutaryl-CoA reductase (COG1257; EC 1.1.1.34): HYN46_RS11365 (WP_114899494.1, 391 aa)
- Dxr, 1-deoxy-D-xylulose 5-phosphate reductoisomerase (COG0743; EC 1.1.1.267): HYN46_RS08875 (WP_114899049.1, 418 aa)
- IspA, Geranylgeranyl pyrophosphate synthase (COG0142; EC 2.5.1.10): HYN46_RS00600 (WP_114897637.1, 317 aa), HYN46_RS02165 (WP_114897898.1, 330 aa)
- IspD, 2-C-methyl-D-erythritol 4-phosphate cytidylyltransferase (COG1211; EC 2.7.7.60): HYN46_RS04550 (WP_114898293.1, 244 aa)
- IspE, 4-diphosphocytidyl-2-C-methyl-D-erythritol 2-phosphate synthase (COG1947; EC 2.7.1.148): HYN46_RS05305 (WP_114898414.1, 293 aa)
- IspF, 2-C-methyl-D-erythritol 2,4-cyclodiphosphate synthase (COG0245; EC 4.6.1.12): HYN46_RS04560 (WP_114898295.1, 166 aa)
- IspG, 4-hydroxy-3-methylbut-2-enyl diphosphate synthase IspG/GcpE (COG0821; EC 1.17.7.1;EC 1.17.7.3): HYN46_RS09350 (WP_114899137.1, 374 aa)
- IspH, 4-Hydroxy-3-methylbut-2-enyl diphosphate reductase IspH (COG0761; EC 1.17.7.4): HYN46_RS13110 (WP_114899793.1, 316 aa)
Not found in this genome: DAK1 (COG2376), GldA (COG0371), PksG (COG3425), ERG12 (COG1577), ERG8 (COG3890), MVD1 (COG3407), Idi (COG1443), LldD (COG1304)
